EMBL GEMs Brevundimonas vesicularis FDAARGOS 289: Nucleotide Salvage Pathway
Organism: Brevundimonas vesicularis FDAARGOS 289
80 reactions and 39 genes.
The model file names no subsystems; reactions are grouped by the subsystem or pathway that their identifiers have in BiGG, VMH, KEGG or MetaCyc, so a group may be only a fragment of its pathway.

1. Adenylate kinase, EC 2.7.4.3
   AMP + ATP <-> 2 ADP  (cytosol)
   Genes: CEP68_RS18125 [WP_055804620_1]

2. Adentylate kinase (GTP), EC 2.7.4.4
   AMP + GTP <-> ADP + GDP  (cytosol)
   Genes: CEP68_RS18125 [WP_055804620_1]

3. Adenylate cyclase, EC 4.6.1.1
   ATP -> CAMP + Diphosphate  (cytosol)

4. 3',5'-cyclic-nucleotide phosphodiesterase, EC 3.1.4.53
   CAMP + H2O -> AMP + H+  (cytosol)
   Genes: CEP68_RS21175 [WP_088582343_1]

5. ADPribose diphosphatase, EC 3.6.1.13
   ADPribose + H2O -> AMP + 2 H+ + Alpha-D-Ribose 5-phosphate  (cytosol)
   Genes: CEP68_RS31305 [WP_066622976_1] or CEP68_RS29355 [WP_066624328_1]

6. AMP nucleosidase, EC 3.2.2.4
   AMP + H2O -> Adenine + Alpha-D-Ribose 5-phosphate  (cytosol)
   Genes: CEP68_RS26740 [WP_066625261_1]

7. Adenine phosphoribosyltransferase, EC 2.4.2.8
   Adenine + 5-Phospho-alpha-D-ribose 1-diphosphate -> AMP + Diphosphate  (cytosol)
   Genes: CEP68_RS22550 [WP_055754434_1]

8. Purine-nucleoside phosphorylase (Deoxyadenosine), EC 2.4.2.1
   Deoxyadenosine + Phosphate <-> 2-Deoxy-D-ribose 1-phosphate + Adenine  (cytosol)

9. Deoxyuridine phosphorylase, EC 2.4.2.4
   Deoxyuridine + Phosphate <-> 2-Deoxy-D-ribose 1-phosphate + Uracil  (cytosol)

10. Purine-nucleoside phosphorylase (Deoxyinosine), EC 2.4.2.4
   Deoxyinosine + Phosphate <-> 2-Deoxy-D-ribose 1-phosphate + Hypoxanthine  (cytosol)

11. Hypoxanthine phosphoribosyltransferase (Hypoxanthine), EC 2.4.2.8
   Hypoxanthine + 5-Phospho-alpha-D-ribose 1-diphosphate -> IMP + Diphosphate  (cytosol)
   Genes: CEP68_RS22550 [WP_055754434_1]

12. 5'-nucleotidase (IMP), EC 3.1.3.5
   H2O + IMP -> Inosine + Phosphate  (cytosol)
   Genes: surE [WP_066624621_1]

13. Inosine hydrolase, EC 3.2.2.8
   H2O + Inosine -> Hypoxanthine + D-Ribose  (cytosol)
   Genes: CEP68_RS27950 [WP_088582674_1]

14. ATP amine hydrolysis (spontaneous), EC 3.5.4.18
   ATP + H+ + H2O -> ITP + Ammonium  (cytosol)
   Genes: none (spontaneous)

15. Adentylate kinase (ITP)
   AMP + ITP <-> ADP + IDP  (cytosol)
   Genes: CEP68_RS18125 [WP_055804620_1]

16. Nucleoside-triphosphatase (ITP), EC 3.6.1.5
   H2O + ITP -> H+ + IDP + Phosphate  (cytosol)
   Genes: rsgA [WP_066628876_1]

17. Nucleoside triphosphate pyrophosphorylase (itp), EC 3.6.1.8
   H2O + ITP -> H+ + IMP + Diphosphate  (cytosol)
   Genes: rdgB [WP_066628072_1]

18. Cytosine deaminase, EC 3.5.4.1
   Cytosine + H+ + H2O -> Ammonium + Uracil  (cytosol)
   Genes: tadA [WP_066626629_1]

19. Cytidylate kinase (CMP), EC 2.7.4.25
   ATP + CMP <-> ADP + CDP  (cytosol)
   Genes: cmk [WP_066624023_1]

20. Nucleoside-diphosphate kinase (ATP:CDP), EC 2.7.4.6
   ATP + CDP <-> ADP + CTP  (cytosol)
   Genes: ndk [WP_017504672_1] or CEP68_RS18125 [WP_055804620_1]

21. Nucleoside-triphosphatase (CTP), EC 3.6.1.5
   CTP + H2O -> CDP + H+ + Phosphate  (cytosol)
   Genes: rsgA [WP_066628876_1]

22. Ribonucleoside-diphosphate reductase (CDP), EC 1.17.4.1
   CDP + Reduced thioredoxin -> DCDP + H2O + Oxidized thioredoxin  (cytosol)
   Genes: trxA [WP_017506226_1] or trxA [WP_066625116_1]

23. Cytidylate kinase (dCMP), EC 2.7.4.25
   ATP + DCMP <-> ADP + DCDP  (cytosol)
   Genes: cmk [WP_066624023_1]

24. Nucleoside-diphosphate kinase (ATP:dCDP), EC 2.7.4.6
   ATP + DCDP <-> ADP + DCTP  (cytosol)
   Genes: ndk [WP_017504672_1] or CEP68_RS18125 [WP_055804620_1]

25. Nucleoside triphosphate pyrophosphorylase (dctp), EC 3.6.1.65
   DCTP + H2O -> DCMP + H+ + Diphosphate  (cytosol)
   Genes: CEP68_RS20205 [WP_066552285_1] or CEP68_RS29355 [WP_066624328_1] or CEP68_RS18420 [WP_066625894_1] or CEP68_RS25235 [WP_066627217_1] or WP_084375288.1

26. 5'-nucleotidase (dCMP), EC 3.1.3.89
   DCMP + H2O -> Deoxycytidine + Phosphate  (cytosol)
   Genes: surE [WP_066624621_1]

27. Nucleoside triphosphate pyrophosphorylase (ctp), EC 3.6.1.8
   CTP + H2O -> CMP + H+ + Diphosphate  (cytosol)
   Genes: CEP68_RS20205 [WP_066552285_1] or CEP68_RS29355 [WP_066624328_1] or CEP68_RS25235 [WP_066627217_1] or WP_084375288.1

28. Diguanylate cyclase
   2 GTP -> 2 Diphosphate + Cyclic diguanosine monophosphate  (cytosol)
   Genes: phoB [WP_017505977_1] or CEP68_RS30590 [WP_055804230_1] or CEP68_RS31285 [WP_066622984_1] or CEP68_RS31185 [WP_066623007_1] or CEP68_RS30730 [WP_066623184_1] or CEP68_RS32750 [WP_066625455_1] or CEP68_RS17635 [WP_066626548_1] or CEP68_RS28545 [WP_066626914_1] or CEP68_RS21175 [WP_088582343_1]

29. GTP amine hydrolysis (spontaneous)
   GTP + H+ + H2O -> Ammonium + XTP  (cytosol)
   Genes: none (spontaneous)

30. Nucleoside triphosphate pyrophosphorylase (xtp), EC 3.6.1.66
   H2O + XTP -> H+ + Diphosphate + Xanthosine 5'-phosphate  (cytosol)
   Genes: rdgB [WP_066628072_1]

31. 5'-nucleotidase (XMP), EC 3.1.3.5
   H2O + Xanthosine 5'-phosphate -> Phosphate + Xanthosine  (cytosol)
   Genes: surE [WP_066624621_1]

32. Xanthosine hydrolase, EC 3.2.2.1
   H2O + Xanthosine -> D-Ribose + Xanthine  (cytosol)
   Genes: CEP68_RS27950 [WP_088582674_1]

33. Xanthine phosphoribosyltransferase, EC 2.4.2.8
   5-Phospho-alpha-D-ribose 1-diphosphate + Xanthine -> Diphosphate + Xanthosine 5'-phosphate  (cytosol)
   Genes: CEP68_RS22550 [WP_055754434_1]

34. Guanine phosphoribosyltransferase, EC 2.4.2.8
   Guanine + 5-Phospho-alpha-D-ribose 1-diphosphate -> GMP + Diphosphate  (cytosol)
   Genes: CEP68_RS22550 [WP_055754434_1]

35. Guanylate kinase (GMP:ATP), EC 2.7.4.8
   ATP + GMP <-> ADP + GDP  (cytosol)
   Genes: gmk [WP_039247959_1]

36. 5'-nucleotidase (GMP), EC 3.1.3.5
   GMP + H2O -> Guanosine + Phosphate  (cytosol)
   Genes: surE [WP_066624621_1]

37. Linear diguanylate phosphodiesterase
   H2O + 5-Phosphoguanylyl(3->5)guanosine -> 2 GMP + H+  (cytosol)

38. Nucleoside-diphosphate kinase (ATP:GDP), EC 2.7.4.6
   ATP + GDP <-> ADP + GTP  (cytosol)
   Genes: ndk [WP_017504672_1] or CEP68_RS18125 [WP_055804620_1]

39. Nucleoside-diphosphate kinase (ATP:UDP), EC 2.7.4.6
   ATP + UDP <-> ADP + UTP  (cytosol)
   Genes: ndk [WP_017504672_1] or CEP68_RS18125 [WP_055804620_1]

40. Nucleoside triphosphate pyrophosphorylase (utp), EC 3.6.1.8
   H2O + UTP -> H+ + Diphosphate + UMP  (cytosol)
   Genes: WP_084375288.1

41. 5'-nucleotidase (UMP), EC 3.1.3.5
   H2O + UMP -> Phosphate + Uridine  (cytosol)
   Genes: surE [WP_066624621_1] or WP_084375434.1

42. Uridine kinase  ATPUridine, EC 2.7.1.48
   ATP + Uridine -> ADP + H+ + UMP  (cytosol)
   Genes: udk [WP_039247924_1]

43. UMP kinase, EC 2.7.4.4
   ATP + UMP <-> ADP + UDP  (cytosol)
   Genes: pyrH [WP_045811327_1] or cmk [WP_066624023_1]

44. Uridine kinase (GTP:Uridine), EC 2.7.1.48
   GTP + Uridine -> GDP + H+ + UMP  (cytosol)
   Genes: udk [WP_039247924_1]

45. Nicotinate-nucleotide adenylyltransferase, EC 2.7.7.18
   ATP + H+ + Nicotinate D-ribonucleotide <-> Deamino-NAD+ + Diphosphate  (cytosol)
   Genes: WP_088582644.1

46. 5'-nucleotidase (CMP), EC 3.1.3.91
   CMP + H2O -> Cytidine + Phosphate  (cytosol)
   Genes: surE [WP_066624621_1] or WP_084375434.1

47. ATP:cytidine 5'-phosphotransferase, EC 2.7.1.48
   ATP + Cytidine -> ADP + CMP + H+  (cytosol)
   Genes: udk [WP_039247924_1]

48. Cytidine kinase (GTP), EC 2.7.1.48
   Cytidine + GTP -> CMP + GDP + H+  (cytosol)
   Genes: udk [WP_039247924_1]

49. 5'-nucleotidase (AMP), EC 3.1.3.5
   AMP + H2O -> Adenosine + Phosphate  (cytosol)
   Genes: surE [WP_066624621_1]

50. Adenosine deaminase, EC 3.5.4.4
   Adenosine + H+ + H2O -> Inosine + Ammonium  (cytosol)
   Genes: CEP68_RS30235 [WP_066628507_1]

51. Adenosine kinase, EC 2.7.1.74
   Adenosine + ATP -> ADP + AMP + H+  (cytosol)
   Genes: CEP68_RS18125 [WP_055804620_1] or CEP68_RS27160 [WP_066629304_1]

52. Nucleoside-triphosphatase (GTP), EC 3.6.5.6
   GTP + H2O -> GDP + H+ + Phosphate  (cytosol)
   Genes: rsgA [WP_066628876_1]

53. Nucleoside triphosphate pyrophosphorylase (gtp), EC 3.6.1.8
   GTP + H2O -> GMP + H+ + Diphosphate  (cytosol)
   Genes: CEP68_RS18420 [WP_066625894_1] or WP_084375288.1

54. Nucleoside triphosphate pyrophosphorylase (atp), EC 3.6.1.8
   ATP + H2O -> AMP + H+ + Diphosphate  (cytosol)
   Genes: WP_084375288.1

55. Ribonucleoside-diphosphate reductase (ADP), EC 1.17.4.1
   ADP + Reduced thioredoxin -> DADP + H2O + Oxidized thioredoxin  (cytosol)
   Genes: trxA [WP_017506226_1] or trxA [WP_066625116_1]

56. Deoxyadenylate kinase, EC 2.7.4.3
   ATP + DAMP <-> ADP + DADP  (cytosol)
   Genes: CEP68_RS18125 [WP_055804620_1]

57. Nucleoside-diphosphate kinase (ATP:dADP), EC 2.7.4.6
   ATP + DADP <-> ADP + DATP  (cytosol)
   Genes: ndk [WP_017504672_1] or CEP68_RS18125 [WP_055804620_1]

58. DATP amine hydrolysis (spontaneous)
   DATP + H+ + H2O -> DITP + Ammonium  (cytosol)
   Genes: none (spontaneous)

59. Nucleoside triphosphate pyrophosphorylase (ditp), EC 3.6.1.66
   DITP + H2O -> DIMP + H+ + Diphosphate  (cytosol)
   Genes: rdgB [WP_066628072_1]

60. 5'-nucleotidase (dIMP)
   DIMP + H2O -> Deoxyinosine + Phosphate  (cytosol)
   Genes: surE [WP_066624621_1]

61. Nucleoside triphosphate pyrophosphorylase (datp), EC 3.6.1.19
   DATP + H2O -> DAMP + H+ + Diphosphate  (cytosol)
   Genes: WP_084375288.1 or WP_088582684.1

62. 5'-nucleotidase (dAMP), EC 3.1.3.89
   DAMP + H2O -> Deoxyadenosine + Phosphate  (cytosol)
   Genes: surE [WP_066624621_1]

63. Deoxyadenosine deaminase, EC 3.5.4.4
   Deoxyadenosine + H+ + H2O -> Deoxyinosine + Ammonium  (cytosol)
   Genes: CEP68_RS30235 [WP_066628507_1]

64. Ribonucleoside-diphosphate reductase (GDP), EC 1.17.4.1
   GDP + Reduced thioredoxin -> DGDP + H2O + Oxidized thioredoxin  (cytosol)
   Genes: trxA [WP_017506226_1] or trxA [WP_066625116_1]

65. Deoxyguanylate kinase (dGMP:ATP), EC 2.7.4.8
   ATP + DGMP <-> ADP + DGDP  (cytosol)
   Genes: gmk [WP_039247959_1]

66. Nucleoside-diphosphate kinase (ATP:dGDP), EC 2.7.4.6
   ATP + DGDP <-> ADP + DGTP  (cytosol)
   Genes: ndk [WP_017504672_1] or CEP68_RS18125 [WP_055804620_1]

67. Nucleoside triphosphate pyrophosphorylase (dgtp), EC 3.6.1.19
   DGTP + H2O -> DGMP + H+ + Diphosphate  (cytosol)
   Genes: CEP68_RS18420 [WP_066625894_1] or WP_084375288.1

68. 5'-nucleotidase (dGMP), EC 3.1.3.89
   DGMP + H2O -> Deoxyguanosine + Phosphate  (cytosol)
   Genes: surE [WP_066624621_1]

69. Nucleoside triphosphate tripolyhydrolase, EC 3.1.5.1
   DGTP + H2O -> Deoxyguanosine + Inorganic triphosphate  (cytosol)
   Genes: CEP68_RS30120 [WP_066628547_1]

70. Ribonucleoside-diphosphate reductase (UDP), EC 1.17.4.1
   Reduced thioredoxin + UDP -> DUDP + H2O + Oxidized thioredoxin  (cytosol)
   Genes: trxA [WP_017506226_1] or trxA [WP_066625116_1]

71. Nucleoside-diphosphate kinase (ATP:dUDP), EC 2.7.4.6
   ATP + DUDP <-> ADP + DUTP  (cytosol)
   Genes: ndk [WP_017504672_1] or CEP68_RS18125 [WP_055804620_1]

72. DUTP diphosphatase, EC 3.6.1.23
   DUTP + H2O -> DUMP + H+ + Diphosphate  (cytosol)
   Genes: CEP68_RS18420 [WP_066625894_1] or dut [WP_066627250_1]

73. 5'-nucleotidase (dUMP), EC 3.1.3.89
   DUMP + H2O -> Deoxyuridine + Phosphate  (cytosol)
   Genes: surE [WP_066624621_1]

74. Deoxyuridine kinase (ATP:Deoxyuridine), EC 2.7.1.21
   ATP + Deoxyuridine -> ADP + DUMP + H+  (cytosol)
   Genes: WP_066624404.1

75. Thymidylate synthase, EC 2.1.1.45
   DUMP + 5,10-Methylenetetrahydrofolate -> 7,8-Dihydrofolate + DTMP  (cytosol)
   Genes: CEP68_RS33255 [WP_066625022_1]

76. DTMP kinase, EC 2.7.4.9
   ATP + DTMP <-> ADP + DTDP  (cytosol)
   Genes: tmk [WP_066624687_1]

77. Nucleoside-diphosphate kinase (ATP:dTDP), EC 2.7.4.6
   ATP + DTDP <-> ADP + DTTP  (cytosol)
   Genes: ndk [WP_017504672_1] or CEP68_RS18125 [WP_055804620_1]

78. Nucleoside triphosphate pyrophosphorylase (dttp), EC 3.6.1.19
   DTTP + H2O -> DTMP + H+ + Diphosphate  (cytosol)
   Genes: CEP68_RS18420 [WP_066625894_1] or WP_084375288.1

79. 5'-nucleotidase (dTMP), EC 3.1.3.89
   DTMP + H2O -> Phosphate + Thymidine  (cytosol)
   Genes: surE [WP_066624621_1]

80. Thymidine kinase (ATP:thymidine), EC 2.7.1.21
   ATP + Thymidine -> ADP + DTMP + H+  (cytosol)
   Genes: WP_066624404.1